Organism: Lolium perenne
Source: MapMan bin assignment (PLAZA 5.0)

Genes assigned to this bin (1):
- V3.Lp_chr7_0.1G6096

MapMan bin: Photosynthesis > photophosphorylation > photosystem II > repair and reassembly cycle > assembly factor (CYP38)
Identifier: 1.1.1.4.8
Parent bin: Photosynthesis > photophosphorylation > photosystem II > repair and reassembly cycle
